Organism: Lactobacillus amylolyticus DSM 11664. Proteins placed by automatic annotation (unreviewed entries).

Member: D-alanine--D-alanine ligase (EC 6.3.2.4). Genes: ddlA (HMPREF0493_1336, D4YUX5)
  2 D-alanine + ATP = D-alanyl-D-alanine + ADP + phosphate + H(+) [RHEA:11224]
Member: UDP-N-acetylmuramate dehydrogenase (EC 1.3.1.98). Genes: murB (HMPREF0493_1022, D4YU11)
  UDP-N-acetyl-alpha-D-muramate + NADP(+) = UDP-N-acetyl-3-O-(1-carboxyvinyl)-alpha-D-glucosamine + NADPH + H(+) [RHEA:12248]
Member: glutamate racemase (EC 5.1.1.3). Genes: murI (HMPREF0493_0964, D4YTV3)
  L-glutamate = D-glutamate [RHEA:12813]
Member: UDP-N-acetylmuramoyl-L-alanine--D-glutamate ligase (EC 6.3.2.9). Genes: murD (HMPREF0493_0260, D4YRY2)
  UDP-N-acetyl-alpha-D-muramoyl-L-alanine + D-glutamate + ATP = UDP-N-acetyl-alpha-D-muramoyl-L-alanyl-D-glutamate + ADP + phosphate + H(+) [RHEA:16429]
Member: UDP-N-acetylglucosamine 1-carboxyvinyltransferase (EC 2.5.1.7). Genes: murA (HMPREF0493_0816, D4YTF5)
  phosphoenolpyruvate + UDP-N-acetyl-alpha-D-glucosamine = UDP-N-acetyl-3-O-(1-carboxyvinyl)-alpha-D-glucosamine + phosphate [RHEA:18681]
Member: phospho-N-acetylmuramoyl-pentapeptide-transferase (EC 2.7.8.13). Genes: mraY (HMPREF0493_0259, D4YRY1)
  UDP-N-acetyl-alpha-D-muramoyl-L-alanyl-gamma-D-glutamyl-L-lysyl-D-alanyl-D-alanine + di-trans,octa-cis-undecaprenyl phosphate = Mur2Ac(oyl-L-Ala-gamma-D-Glu-L-Lys-D-Ala-D-Ala)-di-trans,octa-cis-undecaprenyl diphosphate + UMP [RHEA:21920]
Member: undecaprenyldiphospho-muramoylpentapeptide beta-N-acetylglucosaminyltransferase (EC 2.4.1.227). Genes: murG (HMPREF0493_0261, D4YRY3)
  Mur2Ac(oyl-L-Ala-gamma-D-Glu-L-Lys-D-Ala-D-Ala)-di-trans,octa-cis-undecaprenyl diphosphate + UDP-N-acetyl-alpha-D-glucosamine = beta-D-GlcNAc-(1->4)-Mur2Ac(oyl-L-Ala-gamma-D-Glu-L-Lys-D-Ala-D-Ala)-di-trans,octa-cis-undecaprenyl diphosphate + UDP + H(+) [RHEA:23192]
Member: UDP-N-acetylmuramate--L-alanine ligase (EC 6.3.2.8). Genes: murC (HMPREF0493_0473, D4YSJ5)
  UDP-N-acetyl-alpha-D-muramate + L-alanine + ATP = UDP-N-acetyl-alpha-D-muramoyl-L-alanine + ADP + phosphate + H(+) [RHEA:23372]
Member: UDP-N-acetylmuramoyl-tripeptide--D-alanyl-D-alanine ligase (EC 6.3.2.10). Genes: murF (HMPREF0493_0806, D4YTE5)
  D-alanyl-D-alanine + UDP-N-acetyl-alpha-D-muramoyl-L-alanyl-gamma-D-glutamyl-meso-2,6-diaminopimelate + ATP = UDP-N-acetyl-alpha-D-muramoyl-L-alanyl-gamma-D-glutamyl-meso-2,6-diaminopimeloyl-D-alanyl-D-alanine + ADP + phosphate + H(+) [RHEA:28374]
  UDP-N-acetyl-alpha-D-muramoyl-L-alanyl-gamma-D-glutamyl-L-lysine + D-alanyl-D-alanine + ATP = UDP-N-acetyl-alpha-D-muramoyl-L-alanyl-gamma-D-glutamyl-L-lysyl-D-alanyl-D-alanine + ADP + phosphate + H(+) [RHEA:16085]
Member: lipid II isoglutaminyl synthase (glutamine-hydrolyzing) (EC 6.3.5.13); glutaminase (EC 3.5.1.2). Genes: cobQ (HMPREF0493_1062, D4YU51)
  beta-D-GlcNAc-(1->4)-Mur2Ac(oyl-L-Ala-gamma-D-Glu-L-Lys-D-Ala-D-Ala)-di-trans,octa-cis-undecaprenyl diphosphate + L-glutamine + ATP + H2O = beta-D-GlcNAc-(1->4)-Mur2Ac(oyl-L-Ala-D-isoglutaminyl-L-Lys-D-Ala-D-Ala)-di-trans,octa-cis-undecaprenyl diphosphate + L-glutamate + ADP + phosphate + H(+) [RHEA:57928]
  L-glutamine + H2O = L-glutamate + NH4(+) [RHEA:15889]
Member: lipid II isoglutaminyl synthase (glutamine-hydrolyzing) (EC 6.3.5.13). Genes: murE2 (HMPREF0493_0622, D5QA52)
  beta-D-GlcNAc-(1->4)-Mur2Ac(oyl-L-Ala-gamma-D-Glu-L-Lys-D-Ala-D-Ala)-di-trans,octa-cis-undecaprenyl diphosphate + L-glutamine + ATP + H2O = beta-D-GlcNAc-(1->4)-Mur2Ac(oyl-L-Ala-D-isoglutaminyl-L-Lys-D-Ala-D-Ala)-di-trans,octa-cis-undecaprenyl diphosphate + L-glutamate + ADP + phosphate + H(+) [RHEA:57928]
  beta-D-GlcNAc-(1->4)-Mur2Ac(oyl-L-Ala-gamma-D-Glu-L-Lys-D-Ala-D-Ala)-di-trans,octa-cis-undecaprenyl diphosphate + ATP = beta-D-GlcNAc-(1->4)-Mur2Ac(oyl-L-Ala-gamma-D-O-P-Glu-L-Lys-D-Ala-D-Ala)-di-trans,octa-cis-undecaprenyl diphosphate + ADP [RHEA:59488]
  beta-D-GlcNAc-(1->4)-Mur2Ac(oyl-L-Ala-gamma-D-O-P-Glu-L-Lys-D-Ala-D-Ala)-di-trans,octa-cis-undecaprenyl diphosphate + NH4(+) = beta-D-GlcNAc-(1->4)-Mur2Ac(oyl-L-Ala-D-isoglutaminyl-L-Lys-D-Ala-D-Ala)-di-trans,octa-cis-undecaprenyl diphosphate + phosphate + H(+) [RHEA:57932]
Other members. Genes: HMPREF0493_0494 (D4YSL6), HMPREF0493_0526 (D4YSP8), HMPREF0493_1208 (D4YUJ7), murE (HMPREF0493_1235, D4YUM4)

Pathway: peptidoglycan biosynthesis (cell wall biogenesis) in Lactobacillus amylolyticus DSM 11664.
